IMP biosynthesis via de novo pathway in Glycomyces artemisiae

Class: Purine metabolism. Proteins placed by automatic annotation (unreviewed entries).

Sub-pathway: IMP from 5-formamido-1-(5-phospho-D-ribosyl)imidazole-4-carboxamide
Step 1 of 1: IMP cyclohydrolase (EC 3.5.4.10); phosphoribosylaminoimidazolecarboxamide formyltransferase (EC 2.1.2.3). Genes: purH (B0I28_102674, A0A2T0UT00)
  IMP + H2O = 5-formamido-1-(5-phospho-D-ribosyl)imidazole-4-carboxamide [RHEA:18445]
  (6R)-10-formyltetrahydrofolate + 5-amino-1-(5-phospho-beta-D-ribosyl)imidazole-4-carboxamide = 5-formamido-1-(5-phospho-D-ribosyl)imidazole-4-carboxamide + (6S)-5,6,7,8-tetrahydrofolate [RHEA:22192]

Sub-pathway: N(1)-(5-phospho-D-ribosyl)glycinamide from 5-phospho-alpha-D-ribose 1-diphosphate
Step 1 of 2: amidophosphoribosyltransferase (EC 2.4.2.14). Genes: purF (B0I28_102303, A0A2T0US17)
  5-phospho-beta-D-ribosylamine + L-glutamate + diphosphate = 5-phospho-alpha-D-ribose 1-diphosphate + L-glutamine + H2O [RHEA:14905]
Step 2 of 2: phosphoribosylamine--glycine ligase (EC 6.3.4.13). Genes: purD (B0I28_102296, A0A2T0US72)
  5-phospho-beta-D-ribosylamine + glycine + ATP = N(1)-(5-phospho-beta-D-ribosyl)glycinamide + ADP + phosphate + H(+) [RHEA:17453]

Sub-pathway: N(2)-formyl-N(1)-(5-phospho-D-ribosyl)glycinamide from N(1)-(5-phospho-D-ribosyl)glycinamide (10-formyl THF route)
Step 1 of 1: phosphoribosylglycinamide formyltransferase 1 (EC 2.1.2.2). Genes: purN (B0I28_102672, A0A2T0UT15)
  N(1)-(5-phospho-beta-D-ribosyl)glycinamide + (6R)-10-formyltetrahydrofolate = N(2)-formyl-N(1)-(5-phospho-beta-D-ribosyl)glycinamide + (6S)-5,6,7,8-tetrahydrofolate + H(+) [RHEA:15053]

Sub-pathway: 5-amino-1-(5-phospho-D-ribosyl)imidazole from N(2)-formyl-N(1)-(5-phospho-D-ribosyl)glycinamide
Step 1 of 2: phosphoribosylformylglycinamidine synthase (EC 6.3.5.3). Genes: purS (B0I28_102298, A0A2T0URX7), purL (B0I28_102300, A0A2T0URY9)
  N(2)-formyl-N(1)-(5-phospho-beta-D-ribosyl)glycinamide + L-glutamine + ATP + H2O = 2-formamido-N(1)-(5-O-phospho-beta-D-ribosyl)acetamidine + L-glutamate + ADP + phosphate + H(+) [RHEA:17129]
Step 1 of 2: phosphoribosylformylglycinamidine synthase (EC 6.3.5.3); glutaminase (EC 3.5.1.2). Genes: purQ (B0I28_102299, A0A2T0US02)
  N(2)-formyl-N(1)-(5-phospho-beta-D-ribosyl)glycinamide + L-glutamine + ATP + H2O = 2-formamido-N(1)-(5-O-phospho-beta-D-ribosyl)acetamidine + L-glutamate + ADP + phosphate + H(+) [RHEA:17129]
  L-glutamine + H2O = L-glutamate + NH4(+) [RHEA:15889]
Step 2 of 2: phosphoribosylformylglycinamidine cyclo-ligase (EC 6.3.3.1). Genes: purM (B0I28_102304, A0A2T0URY8)
  2-formamido-N(1)-(5-O-phospho-beta-D-ribosyl)acetamidine + ATP = 5-amino-1-(5-phospho-beta-D-ribosyl)imidazole + ADP + phosphate + H(+) [RHEA:23032]

Sub-pathway: 5-amino-1-(5-phospho-D-ribosyl)imidazole-4-carboxylate from 5-amino-1-(5-phospho-D-ribosyl)imidazole (N5-CAIR route)
Step 1 of 2: 5-(carboxyamino)imidazole ribonucleotide synthase (EC 6.3.4.18). Genes: purK (B0I28_102776, A0A2T0UTB5)
  5-amino-1-(5-phospho-beta-D-ribosyl)imidazole + hydrogencarbonate + ATP = 5-carboxyamino-1-(5-phospho-D-ribosyl)imidazole + ADP + phosphate + 2 H(+) [RHEA:19317]
Step 2 of 2: 5-(carboxyamino)imidazole ribonucleotide mutase (EC 5.4.99.18). Genes: purE (B0I28_102777, A0A2T0UTI8)
  5-carboxyamino-1-(5-phospho-D-ribosyl)imidazole + H(+) = 5-amino-1-(5-phospho-D-ribosyl)imidazole-4-carboxylate [RHEA:13193]

Sub-pathway: 5-amino-1-(5-phospho-D-ribosyl)imidazole-4-carboxamide from 5-amino-1-(5-phospho-D-ribosyl)imidazole-4-carboxylate
Step 1 of 2: phosphoribosylaminoimidazolesuccinocarboxamide synthase (EC 6.3.2.6). Genes: purC (B0I28_101634, A0A2T0UWL9)
  5-amino-1-(5-phospho-D-ribosyl)imidazole-4-carboxylate + L-aspartate + ATP = (2S)-2-[5-amino-1-(5-phospho-beta-D-ribosyl)imidazole-4-carboxamido]succinate + ADP + phosphate + 2 H(+) [RHEA:22628]

Sub-pathway: formate from 10-formyl-5,6,7,8-tetrahydrofolate
Step 1 of 1: formyltetrahydrofolate deformylase (EC 3.5.1.10). Genes: purU (B0I28_101406, A0A2T0UVW8)
  (6R)-10-formyltetrahydrofolate + H2O = (6S)-5,6,7,8-tetrahydrofolate + formate + H(+) [RHEA:19833]
